Activation of Matrix Metalloproteinases

Organism: Bos taurus
Source: Reactome R-BTA-1592389; GO: extracellular matrix disassembly (GO:0022617)

Inferred computationally, by protein orthology, from the curated human pathway; names of forms and residue numbers follow that pathway's proteins.

Part of: Degradation of the extracellular matrix

Evidence (PubMed): 19817485, 19616423, 19800373, 17562450

Steps, following the curated links (steps without a link are placed after those that make their inputs):

Reaction 1: Activation of MT-MMPs by FURIN
Inputs: proMT-MMPs
Outputs: MT-MMPs
Compartment: Golgi lumen
Enzyme or catalyst: FURIN [Golgi membrane], serine-type endopeptidase activity (EC 3.4.21.-)
Where:
  proMT-MMPs = any of MMP14(21-582), MMP16(32-607), MMP15(42-669), MMP17(36-?), MMP24(53-645), MMP25(22-?)
  MT-MMPs = any of MMP14, MMP16, MMP15, MMP17(126-?), MMP24(156-?), MMP25
Evidence (PubMed): 10567400, 8621565, 10888676, 8804434, 16103082, 11830519, 22367194
Next: step 2

Reaction 2: MMP14 (MT1-MMP) binds TIMP2
Inputs: MMP14 [plasma membrane] + F1N430 [extracellular region]
Outputs: MMP14:TIMP2 [plasma membrane]
Where:
  MMP14:TIMP2 = complex of MMP14, F1N430
Evidence (PubMed): 7890645, 9422744, 9733724, 10947989, 10991943
Next: step 3

Reaction 3: MMP14:TIMP2 binds proMMP2
Inputs: MMP2(30-660) [extracellular region] + MMP14:TIMP2 [plasma membrane]
Outputs: MMP14:TIMP2:proMMP2 [plasma membrane]
Where:
  MMP14:TIMP2:proMMP2 = complex of MMP2(30-660), MMP14:TIMP2
Evidence (PubMed): 9685420, 12374789, 9182583, 9632662, 18974156, 9422744, 9933646, 11325829, 10947989
Next: step 4

Reaction 4: Initial activation of proMMP2 by MMP14
Inputs: MMP14:TIMP2:proMMP2 [plasma membrane]
Outputs: MMP2(30-66) [extracellular region] + MMP14:TIMP2:MMP2 intermediate form [plasma membrane]
Enzyme or catalyst: MMP14 (16) [plasma membrane], serine-type endopeptidase activity (EC 3.4.21.-)
Where:
  MMP14:TIMP2:MMP2 intermediate form = complex of MMP14:TIMP2, MMP2(67-660)
  MMP14 (16) = any of MMP14, MMP16
Evidence (PubMed): 11584019, 9685420, 8530478, 9632662, 18974156, 12145314, 7559440, 9422744, 8015608, 2174435, 8314771, 9119036
Next: step 5

Reaction 5: Autocatalytic activation of bound proMMP2
Inputs: MMP14:TIMP2:MMP2 intermediate form [plasma membrane]
Outputs: MMP14:TIMP:MMP2 [plasma membrane] + MMP2(67-109) [extracellular region]
Enzyme or catalyst: MMP14:TIMP2:MMP2 intermediate form [plasma membrane], serine-type endopeptidase activity (active unit: MMP2(67-660)) (EC 3.4.21.-)
Where:
  MMP14:TIMP:MMP2 = complex of MMP14:TIMP2, MMP2(110-660)
Evidence (PubMed): 7981201, 8530478, 2269296, 8314771, 8804571

Reaction 6: MT-MMPs are sorted to the plasma membrane
Inputs: MT-MMPs [Golgi lumen]
Outputs: MT-MMPs [plasma membrane]
Evidence (PubMed): 11773076, 8621565, 8804434, 11830519, 10036228

Reaction 7: Initial activation of proMMP1
Inputs: MMP1(20-469) (LOC112441463)
Outputs: MMP1(20-53) (LOC112441463) + MMP1(54-469) (LOC112441463)
Compartment: extracellular region
Enzyme or catalyst: proMMP1 initial activators, serine-type endopeptidase activity (EC 3.4.21.-)
Where:
  proMMP1 initial activators = any of Plasmin, PRSS2(24-247), Plasma kallikrein, CMA1 (CMA1B), Tryptase, ELANE, LOC509956
  Plasmin = complex of PLG(20-580), PLG(581-810)
  Plasma kallikrein = complex of KLKB1(20-390), KLKB1(391-638)
  Tryptase = complex of 4 TPSB1 (TPSB2)
Evidence (PubMed): 2553780, 197917, 66627, 7826345, 10567688, 12731883, 2174435, 3032947, 6279161, 2176865, 15870107, 8027075
Next: step 8

Reaction 8: Autocatalytic activation of MMP1
Inputs: MMP1(54-469) (LOC112441463)
Outputs: MMP1(84-469) (LOC112441463) + MMP1(54-83) (LOC112441463)
Compartment: extracellular region
Enzyme or catalyst: MMP1(54-469) (LOC112441463), serine-type endopeptidase activity (EC 3.4.21.-)
Evidence (PubMed): 2176865
Next: step 9

Reaction 9: Full activation of MMP1
Inputs: MMP1(84-469) (LOC112441463)
Outputs: MMP1(100-469) (LOC112441463)
Compartment: extracellular region
Enzyme or catalyst: MMP2,3,7,10,11, serine-type endopeptidase activity (EC 3.4.21.-)
Where:
  MMP2,3,7,10,11 = any of MMP2(110-660), MMP3(100-477), MMP7(95-267), MMP10 (MMP3), MMP11
Evidence (PubMed): 7981201, 1660474, 7896811, 1480033, 8340372, 2169257, 2548603
Next: step 10

Reaction 10: Initial activation of proMMP2 by MMP1, 7
Inputs: MMP2(30-660)
Outputs: MMP2(30-66) + MMP2(67-660)
Compartment: extracellular region
Enzyme or catalyst: MMP1,7, serine-type endopeptidase activity (EC 3.4.21.-)
Where:
  MMP1,7 = any of MMP1(100-469) (LOC112441463), MMP7(95-267)
Evidence (PubMed): 7981201, 11584019, 7559440, 2269296, 8194591, 8015608, 8804571, 9119036
Next: step 11

Reaction 11: Autocatalytic activation of proMMP2
Inputs: MMP2(67-660)
Outputs: MMP2(67-109) + MMP2(110-660)
Compartment: extracellular region
Enzyme or catalyst: MMP2(67-660), serine-type endopeptidase activity (EC 3.4.21.-)
Inhibited by: COL18A1(1572-11754)
Evidence (PubMed): 7981201, 8530478, 2269296, 12690120, 8314771, 8804571

Reaction 12: Initial activation of proMMP3
Inputs: MMP3(18-477)
Outputs: MMP3(55-477) + MMP3(18-54)
Compartment: extracellular region
Enzyme or catalyst: proMMP3 initial activators, serine-type endopeptidase activity (EC 3.4.21.-)
Where:
  proMMP3 initial activators = any of PRSS2(24-247), CTRB1, Plasma kallikrein, Plasmin
  CTRB1 = complex of CTRB1(19-31), CTRB1(34-164), CTRB1(167-263)
Evidence (PubMed): 2383557, 1783204, 7826345, 3058116
Next: step 13

Reaction 13: Autocatalytic activation of MMP3
Inputs: MMP3(55-477)
Outputs: MMP3(55-99) + MMP3(100-477)
Compartment: extracellular region
Enzyme or catalyst: MMP3(55-477), serine-type endopeptidase activity (EC 3.4.21.-)
Evidence (PubMed): 2383557, 1783204
Next: step 14

Reaction 14: Activation of proMMP7 by MMP3
Inputs: MMP7(18-267)
Outputs: MMP7(18-94) + MMP7(95-267)
Compartment: extracellular region
Enzyme or catalyst: MMP3, CTSK, CTSL2, serine-type endopeptidase activity (EC 3.4.21.-)
Where:
  MMP3, CTSK, CTSL2 = any of CTSK, MMP3(100-477), CTSL2 (CTSV)
Evidence (PubMed): 7896811

Reaction 15: Initial activation of proMMP13 by MMP14 (MT1-MMP)
Inputs: MMP13(20-471)
Outputs: MMP13(20-54) + MMP13(55-471)
Compartment: extracellular region
Enzyme or catalyst: MMP14 (16) [plasma membrane], serine-type endopeptidase activity (EC 3.4.21.-)
Evidence (PubMed): 8663255
Next: step 22

Reaction 16: Initial activation of proMMP9 by MMPs
Inputs: MMP9(20-707)
Outputs: MMP9(20-59) + MMP9(60-707)
Compartment: extracellular region
Enzyme or catalyst: MMP1 (2, 3, 7, 10, 13), serine-type endopeptidase activity (EC 3.4.21.-)
Where:
  MMP1 (2, 3, 7, 10, 13) = any of MMP1(100-469) (LOC112441463), MMP2(110-660), MMP3(100-477), MMP7(95-267), MMP10 (MMP3), MMP13
Evidence (PubMed): 7780967, 7896811, 9346290, 8195131, 7669817, 9578462, 1400481, 1311314, 1371271
Next: step 17

Reaction 17: Activation of MMP9 intermediate form by MMPs
Inputs: MMP9(60-707)
Outputs: MMP9(107-707) + MMP9(60-106)
Compartment: extracellular region
Enzyme or catalyst: MMP1 (2, 3, 7, 10, 13), serine-type endopeptidase activity (EC 3.4.21.-)
Evidence (PubMed): 7780967, 1371271

Reaction 18: Initial activation of proMMP13 by MMP3
Inputs: MMP13(20-471)
Outputs: MMP13(20-76) + MMP13(77-471)
Compartment: extracellular region
Enzyme or catalyst: MMP3, CTSK, CTSL2, serine-type endopeptidase activity (EC 3.4.21.-)
Evidence (PubMed): 8576151
Next: step 22

Reaction 19: Initial activation of proMMP7 by trypsin
Inputs: MMP7(18-267)
Outputs: MMP7(18-50) + MMP7(51-267)
Compartment: extracellular region
Enzyme or catalyst: MMP7 initial activators, serine-type endopeptidase activity (EC 3.4.21.-)
Where:
  MMP7 initial activators = any of PRSS2(24-247), Plasmin, ELANE
Evidence (PubMed): 19654318, 1390635
Next: step 20

Reaction 20: Autocatalytic activation of MMP7
Inputs: MMP7(51-267)
Outputs: MMP7(95-267) + MMP7(51-94)
Compartment: extracellular region
Enzyme or catalyst: MMP7(51-267), serine-type endopeptidase activity (EC 3.4.21.-)
Activated by: Highly sulphated glycosaminoglycans
Where:
  Highly sulphated glycosaminoglycans = any of CHS, Heparins
  CHS = chondroitin sulfate
Evidence (PubMed): 19654318, 1390635

Reaction 21: Initial activation of proMMP13 by plasmin and trypsin
Inputs: MMP13(20-471)
Outputs: MMP13(20-57) + MMP13(58-471)
Compartment: extracellular region
Enzyme or catalyst: Trypsin, plasmin, serine-type endopeptidase activity (EC 3.4.21.-)
Where:
  Trypsin, plasmin = any of PRSS2(24-247), Plasmin
Evidence (PubMed): 8663255
Next: step 22

Reaction 22: Autocatalytic activation of proMMP13
Inputs: MMP13 intermediate forms
Outputs: 3 MMP13 + MMP13 intermediate form fragments
Compartment: extracellular region
Enzyme or catalyst: MMP13 intermediate forms, serine-type endopeptidase activity (EC 3.4.21.-)
Inhibited by: COL18A1(1572-11754)
Where:
  MMP13 intermediate forms = any of MMP13(55-471), MMP13(58-471), MMP13(77-471)
  MMP13 intermediate form fragments = any of MMP13(55-103), MMP13(58-103), MMP13(77-103)
Evidence (PubMed): 8663255, 12690120, 8576151

Reaction 23: Activation of proMMP10
Inputs: MMP10(18-476) (MMP3)
Outputs: MMP10 (MMP3)
Compartment: extracellular region
Enzyme or catalyst: proMMP10 activators, serine-type endopeptidase activity (EC 3.4.21.-)
Where:
  proMMP10 activators = any of PRSS2(24-247), Plasmin, CTRB1

Reaction 24: proMMP9 binds TIMP1
Inputs: TIMP1 (LOC112442231) + MMP9(20-707)
Outputs: proMMP9:TIMP1
Compartment: extracellular region
Where:
  proMMP9:TIMP1 = complex of TIMP1 (LOC112442231), MMP9(20-707)
Evidence (PubMed): 1868085, 2551898

Reaction 25: Activation of proMMP9 by proteases
Inputs: MMP9(20-707)
Outputs: MMP9(107-707) + MMP9(20-106)
Compartment: extracellular region
Enzyme or catalyst: proMMP9 activating proteases, serine-type endopeptidase activity (EC 3.4.21.-)
Inhibited by: COL18A1(1572-11754)
Where:
  proMMP9 activating proteases = any of PRSS2(24-247), CTRB1, KLK1, LOC509956
Evidence (PubMed): 4216367, 12690120, 2557753, 6263256, 8253870, 9261109

Reaction 26: Activation of proMMP8
Inputs: MMP8(21-467)
Outputs: MMP8
Compartment: extracellular region
Enzyme or catalyst: proMMP8 initial activators, serine-type endopeptidase activity (EC 3.4.21.-)
Where:
  proMMP8 initial activators = any of KLK1, ELANE, Trypsin, plasmin, PRSS2(24-247)
Evidence (PubMed): 2159879, 2546891

Reaction 27: Activation of proMMP11 by FURIN
Inputs: MMP11(32-488) [Golgi lumen]
Outputs: MMP11 [extracellular region]
Enzyme or catalyst: FURIN [Golgi membrane], serine-type endopeptidase activity (EC 3.4.21.-)
Evidence (PubMed): 8645182, 7746327

Participating genes (29): CMA1B, COL18A1, CTRB1, CTSK, CTSV, ELANE, F1N430, FURIN, KLK1, KLKB1, LOC112441463, LOC112442231, LOC509956, MMP11, MMP13, MMP14, MMP15, MMP16, MMP17, MMP2, MMP24, MMP25, MMP3, MMP7, MMP8, MMP9, PLG, PRSS2, TPSB2